Ubiquinone biosynthesis in Monilinia laxa

Class: Cofactor biosynthesis. Proteins placed by automatic annotation (unreviewed entries).

Member: 2-methoxy-6-polyprenyl-1,4-benzoquinol methylase (EC 2.1.1.201). Genes: COQ5 (EYC80_009301, A0A5N6JXD8)
  a 2-methoxy-6-(all-trans-polyprenyl)benzene-1,4-diol + S-adenosyl-L-methionine = a 5-methoxy-2-methyl-3-(all-trans-polyprenyl)benzene-1,4-diol + S-adenosyl-L-homocysteine + H(+) [RHEA:28286]
Member: 4-hydroxybenzoate polyprenyltransferase (EC 2.5.1.39). Genes: EYC80_011080 (A0A5N6JQD6)
  an all-trans-polyprenyl diphosphate + 4-hydroxybenzoate = a 4-hydroxy-3-(all-trans-polyprenyl)benzoate + diphosphate [RHEA:44504]
Member: 3-demethoxyubiquinol 3-hydroxylase (EC 1.14.99.60). Genes: COQ7 (EYC80_007209, A0A5N6K0I6)
  a 5-methoxy-2-methyl-3-(all-trans-polyprenyl)benzene-1,4-diol + AH2 + O2 = a 3-demethylubiquinol + A + H2O [RHEA:50908]
Member: 4-hydroxy-3-methoxy-5-polyprenylbenzoate decarboxylase (EC 4.1.1.130). Genes: COQ4 (EYC80_010933, A0A5N6JSI6)
  a 4-hydroxy-3-methoxy-5-(all-trans-polyprenyl)benzoate + H(+) = a 2-methoxy-6-(all-trans-polyprenyl)phenol + CO2 [RHEA:81179]
Member: 4-hydroxy-3-polyprenylbenzoate 5-hydroxylase (EC 1.14.15.45); 2-methoxy-6-polyprenylphenol 4-hydroxylase (EC 1.14.15.46). Genes: COQ6 (EYC80_004809, A0A5N6KHX4)
  a 4-hydroxy-3-(all-trans-polyprenyl)benzoate + 2 reduced [2Fe-2S]-[ferredoxin] + O2 + 2 H(+) = a 3,4-dihydroxy-5-(all-trans-polyprenyl)benzoate + 2 oxidized [2Fe-2S]-[ferredoxin] + H2O [RHEA:81195]
  a 2-methoxy-6-(all-trans-polyprenyl)phenol + 2 reduced [2Fe-2S]-[ferredoxin] + O2 + 2 H(+) = a 2-methoxy-6-(all-trans-polyprenyl)benzene-1,4-diol + 2 oxidized [2Fe-2S]-[ferredoxin] + H2O [RHEA:81183]
Other members. Genes: EYC80_007529 (A0A5N6JW89)
